Aminoacyl-tRNA synthetases in Candidatus Planktophila lacus

Genome GCF_002287925.1 (Actinomycetota); 21 of 26 orthologous groups present.

- AlaS, Alanyl-tRNA synthetase (COG0013; EC 6.1.1.7): A1s21148_RS03840 (WP_095671148.1, 891 aa)
  tRNA(Ala) + L-alanine + ATP = L-alanyl-tRNA(Ala) + AMP + diphosphate
- ArgS, Arginyl-tRNA synthetase (COG0018; EC 6.1.1.19): A1s21148_RS01375 (WP_095670711.1, 554 aa)
  tRNA(Arg) + L-arginine + ATP = L-arginyl-tRNA(Arg) + AMP + diphosphate
- AspS, Aspartyl-tRNA synthetase (COG0173; EC 6.1.1.12): A1s21148_RS03850 (WP_095671149.1, 582 aa)
  tRNA(Asp) + L-aspartate + ATP = L-aspartyl-tRNA(Asp) + AMP + diphosphate
- CysS, Cysteinyl-tRNA synthetase (COG0215; EC 6.1.1.16): A1s21148_RS00555 (WP_095670562.1, 467 aa), A1s21148_RS03605 (WP_095671105.1, 413 aa), A1s21148_RS05440 (WP_095671421.1, 457 aa), A1s21148_RS06200 (WP_223299380.1, 294 aa)
  tRNA(Cys) + L-cysteine + ATP = L-cysteinyl-tRNA(Cys) + AMP + diphosphate
- GatA, Asp-tRNAAsn/Glu-tRNAGln amidotransferase A subunit or related amidase (COG0154; EC 6.3.5.7): A1s21148_RS04000 (WP_095671172.1, 445 aa), A1s21148_RS04830 (WP_095671317.1, 498 aa)
  L-glutamyl-tRNA(Gln) + L-glutamine + ATP + H2O = L-glutaminyl-tRNA(Gln) + L-glutamate + ADP + phosphate + H(+)
- GatB, Asp-tRNAAsn/Glu-tRNAGln amidotransferase B subunit (COG0064): A1s21148_RS04825 (WP_095671316.1, 502 aa)
- GatC, Asp-tRNAAsn/Glu-tRNAGln amidotransferase C subunit (COG0721): A1s21148_RS04835 (WP_095671318.1, 99 aa)
- GRS1, Glycyl-tRNA synthetase (COG0423; EC 6.1.1.14): A1s21148_RS01895 (WP_095670801.1, 459 aa)
  tRNA(Gly) + glycine + ATP = glycyl-tRNA(Gly) + AMP + diphosphate
- HisS, Histidyl-tRNA synthetase (COG0124; EC 6.1.1.21): A1s21148_RS03855 (WP_095671150.1, 420 aa)
  tRNA(His) + L-histidine + ATP = L-histidyl-tRNA(His) + AMP + diphosphate + H(+)
- IleS, Isoleucyl-tRNA synthetase (COG0060; EC 6.1.1.5): A1s21148_RS03020 (WP_095671001.1, 1039 aa)
  tRNA(Ile) + L-isoleucine + ATP = L-isoleucyl-tRNA(Ile) + AMP + diphosphate
- LeuS, Leucyl-tRNA synthetase (COG0495; EC 6.1.1.4): A1s21148_RS02210 (WP_095670852.1, 826 aa)
  tRNA(Leu) + L-leucine + ATP = L-leucyl-tRNA(Leu) + AMP + diphosphate
- LysU, Lysyl-tRNA synthetase (class II) (COG1190; EC 6.1.1.6): A1s21148_RS06590 (WP_095671621.1, 502 aa)
  tRNA(Lys) + L-lysine + ATP = L-lysyl-tRNA(Lys) + AMP + diphosphate
- MetG, Methionyl-tRNA synthetase (COG0143; EC 6.1.1.10): A1s21148_RS00760 (WP_095670599.1, 520 aa)
  tRNA(Met) + L-methionine + ATP = L-methionyl-tRNA(Met) + AMP + diphosphate
- PheS, Phenylalanyl-tRNA synthetase alpha subunit (COG0016; EC 6.1.1.20): A1s21148_RS03355 (WP_095671066.1, 335 aa)
  tRNA(Phe) + L-phenylalanine + ATP = L-phenylalanyl-tRNA(Phe) + AMP + diphosphate + H(+)
- PheT, Phenylalanyl-tRNA synthetase beta subunit (COG0072; EC 6.1.1.20): A1s21148_RS03360 (WP_095671067.1, 818 aa)
  tRNA(Phe) + L-phenylalanine + ATP = L-phenylalanyl-tRNA(Phe) + AMP + diphosphate + H(+)
- ProS, Prolyl-tRNA synthetase (COG0442; EC 6.1.1.15): A1s21148_RS04685 (WP_095671292.1, 577 aa)
  tRNA(Pro) + L-proline + ATP = L-prolyl-tRNA(Pro) + AMP + diphosphate
- SerS, Seryl-tRNA synthetase (COG0172; EC 6.1.1.11): A1s21148_RS07260 (WP_095671734.1, 422 aa)
  (1) tRNA(Ser) + L-serine + ATP = L-seryl-tRNA(Ser) + AMP + diphosphate + H(+). (2) tRNA(Sec) + L-serine + ATP = L-seryl-tRNA(Sec) + AMP + diphosphate + H(+)
- TrpS, Tryptophanyl-tRNA synthetase (COG0180; EC 6.1.1.2): A1s21148_RS05665 (WP_095671461.1, 332 aa)
  tRNA(Trp) + L-tryptophan + ATP = L-tryptophyl-tRNA(Trp) + AMP + diphosphate + H(+)
- TyrS, Tyrosyl-tRNA synthetase (COG0162; EC 6.1.1.1): A1s21148_RS03395 (WP_095671074.1, 426 aa)
  tRNA(Tyr) + L-tyrosine + ATP = L-tyrosyl-tRNA(Tyr) + AMP + diphosphate + H(+)
- ThrS, Threonyl-tRNA synthetase (COG0441; EC 6.1.1.3): A1s21148_RS03950 (WP_095671166.1, 662 aa)
  tRNA(Thr) + L-threonine + ATP = L-threonyl-tRNA(Thr) + AMP + diphosphate + H(+)
- ValS, Valyl-tRNA synthetase (COG0525; EC 6.1.1.9): A1s21148_RS04910 (WP_095671332.1, 862 aa)
  tRNA(Val) + L-valine + ATP = L-valyl-tRNA(Val) + AMP + diphosphate
Not found in this genome: AsnS (COG0017), GlyS (COG0751), GlyQ (COG0752), LysS (COG1384), SepRS (COG2024)
